# ABC transporters - Paenibacillus polygoni
KEGG pathway ppog02010
Organism: Paenibacillus polygoni (Prokaryotes > Bacteria > Bacilli > Paenibacillus)
The steps and any description are KEGG's general ones. This genome's genes are matched to them by orthology.
Class: Environmental Information Processing > Membrane transport

Interactions and regulation (reference wiring, genes placed by orthology)
- Sulfate/Thiosulfate is linked to the complex of cysA + cysW + cysT (relation type not given).
- Orthophosphate is linked to the complex of pstB + pstA + pstC + QPK24_02030 [pstS] (relation type not given).
- Orthophosphoric monoester is linked to the complex of phnC/QPK24_15390 [phnC] + phnE + QPK24_11925 [phnD] (relation type not given).
- Lipopolysaccharide is linked to QPK24_21435 [wzt] (relation type not given).
- Teichoic acid is linked to QPK24_21440 [tagG] (relation type not given).
- Alkanesulfonate is linked to the complex of QPK24_01480 [ssuB]/QPK24_10490 [ssuB] + QPK24_01305 [ssuC] group (QPK24_01305 [ssuC], QPK24_01310 [ssuC], QPK24_01485 [ssuC], QPK24_10500 [ssuC], QPK24_10505 [ssuC]) + QPK24_01315 [ssuA]/QPK24_01470 [ssuA]/QPK24_10495 [ssuA] (relation type not given).
- L-Aspartate/L-Glutamate/L-Glutamine is linked to the complex of QPK24_01735 [peb1A]/QPK24_12155 [peb1A] + QPK24_12160 [peb1B]/QPK24_12165 [peb1B] + QPK24_12150 [peb1C] (relation type not given).
- Hemine is linked to the complex of QPK24_14175 [hrtA] + QPK24_14170 [hrtB] (relation type not given).
- Spermidine/Putrescine is linked to the complex of QPK24_22330 [potA] + QPK24_22325 [potB] + QPK24_22320 [potC] + QPK24_22315 [potD] (relation type not given).
- Fe3+ is linked to the complex of QPK24_11395 [afuB] + QPK24_11390 [afuA] (relation type not given).
- Molybdate is linked to the complex of modB + modA (relation type not given).
- Bacitracin is linked to the complex of QPK24_22980 [bceA] + QPK24_22985 [bceB] (relation type not given).
- L-Arginine/L-Lysine/L-Histidine is linked to the complex of QPK24_15345 [artQ] + QPK24_15340 [artR] (relation type not given).
- Maltose/Maltodextrin is linked to ugpC/QPK24_11400 [msmX] (relation type not given).
- Betaine/Choline/L-Proline is linked to the complex of QPK24_05320 [proV] + QPK24_05315 [proX] (relation type not given).
- Betaine/Choline/L-Proline is linked to the complex of QPK24_07715 [opuA] + QPK24_07720 [opuBD]/QPK24_07730 [opuBD] (relation type not given).
- Galactose oligosaccharide/Cyclomaltodextrin/Maltodextrin is linked to the complex of ugpC/QPK24_11400 [msmX] + QPK24_02010 [ganQ] + QPK24_02005 [ganP] + QPK24_02000 [cycB] (relation type not given).
- Melibiose/Raffinose/Isomaltotriose is linked to the complex of ugpC/QPK24_11400 [msmX] + QPK24_01900 [msmG] group (QPK24_01900 [msmG], QPK24_04430 [msmG], QPK24_12965 [msmG], QPK24_13700 [msmG], QPK24_16910 [msmG], QPK24_22665 [msmG]) + QPK24_01905 [msmF] group (QPK24_01905 [msmF], QPK24_04435 [msmF], QPK24_12970 [msmF], QPK24_13705 [msmF], QPK24_16915 [msmF], QPK24_22670 [msmF]) + QPK24_01910 [msmE] group (QPK24_01910 [msmE], QPK24_02385 [msmE], QPK24_04440 [msmE], QPK24_12975 [msmE], QPK24_13710 [msmE], QPK24_16920 [msmE], QPK24_22675 [msmE]) (relation type not given).
- Lactose/L-Arabinose is linked to the complex of QPK24_01600 [lacG] + QPK24_01595 [lacF] + QPK24_01590 [lacE] (relation type not given).
- Mannitol/D-Sorbitol is linked to ugpC/QPK24_11400 [msmX] (relation type not given).
- D-Methionine is linked to the complex of QPK24_03970 [metN]/QPK24_19950 [metN] + QPK24_03975 [metI]/QPK24_19945 [metI] + QPK24_03980 [metQ]/QPK24_05890 [metQ]/QPK24_19940 [metQ] (relation type not given).
- Urea is linked to the complex of urtE + urtD + urtC + urtB + urtA (relation type not given).
- Sucrose/Maltose/alpha,alpha-Trehalose is linked to ugpC/QPK24_11400 [msmX] (relation type not given).
- Aldotetraouronic acid is linked to the complex of QPK24_04270 [lplC] group (QPK24_04270 [lplC], QPK24_06880 [lplC], QPK24_08435 [lplC], QPK24_09405 [lplC], QPK24_09855 [lplC], QPK24_10850 [lplC], QPK24_19405 [lplC], QPK24_19615 [lplC], QPK24_20665 [lplC]) + QPK24_04265 [lplB] group (QPK24_04265 [lplB], QPK24_06875 [lplB], QPK24_06910 [lplB], QPK24_08430 [lplB], QPK24_09850 [lplB], QPK24_10845 [lplB], QPK24_19410 [lplB], QPK24_19620 [lplB], QPK24_20670 [lplB]) + QPK24_03900 [lplA] group (QPK24_03900 [lplA], QPK24_04275 [lplA], QPK24_06860 [lplA], QPK24_06900 [lplA], QPK24_08425 [lplA], QPK24_09410 [lplA], QPK24_09860 [lplA], QPK24_10855 [lplA], QPK24_13305 [lplA], QPK24_19400 [lplA], QPK24_19625 [lplA], QPK24_20660 [lplA]) (relation type not given).
- Oligopeptide is linked to the complex of QPK24_17900 [oppF] + QPK24_17905 [oppD] + QPK24_17910 [oppC] + QPK24_17915 [oppB] + QPK24_17920 [oppA] (relation type not given).
- Nickel(2+) is linked to the complex of QPK24_13375 [nikE] + QPK24_13380 [nikD] + QPK24_13385 [nikC] + QPK24_13390 [nikB] + nikA (relation type not given).
- Cellobiose is linked to the complex of ugpC/QPK24_11400 [msmX] + QPK24_11895 [cebG]/QPK24_22495 [cebG] + QPK24_11890 [cebF]/QPK24_22490 [cebF] + QPK24_11885 [cebE]/QPK24_22485 [cebE] (relation type not given).
- Chitobiose is linked to the complex of QPK24_22530 [chiG] + QPK24_22535 [chiF] + QPK24_22540 [chiE] (relation type not given).
- alpha-1,5-L-Arabinobiose/alpha-1,5-L-Arabinotriose/alpha-1,5-L-Arabinotetraose is linked to the complex of ugpC/QPK24_11400 [msmX] + QPK24_10610 [araQ] + QPK24_10605 [araP] + QPK24_10600 [araN] (relation type not given).
- Chitobiose is linked to ugpC/QPK24_11400 [msmX] (relation type not given).
- D-Glucose/D-Mannose is linked to ugpC/QPK24_11400 [msmX] (relation type not given).
- Adenosine/Inosine/Uridine is linked to the complex of QPK24_01795 [bmpA]/QPK24_07020 [bmpA] + QPK24_01810 [nupC]/QPK24_07035 [nupC] + QPK24_01800 [nupA]/QPK24_07025 [nupA] + QPK24_01805 [nupB]/QPK24_07030 [nupB] (relation type not given).
- Zinc cation is linked to the complex of QPK24_16870 [znuC] + QPK24_16865 [znuB] + QPK24_16875 [znuA] (relation type not given).
- Zinc cation/Manganese/Fe2+ is linked to the complex of QPK24_20005 [troB] + QPK24_19995 [troD] + QPK24_20000 [troC] + QPK24_20010 [troA] (relation type not given).
- AI-2/D-Ribose/D-Xylose is linked to QPK24_06655 [rbsB]/QPK24_12770 [rbsB] (relation type not given).
- D-Galactofuranose is linked to the complex of QPK24_12735 [ytfQ]/QPK24_12755 [ytfQ] + QPK24_12750 [ytfR] + yjfF/QPK24_12745 [ytfT] (relation type not given).
- Biotin is linked to QPK24_13845 [bioY] (relation type not given).
- Biotin is linked to the complex of QPK24_04005 [ecfT]/QPK24_13805 [ecfT]/QPK24_13860 [ecfT] + QPK24_13815 [ecfA1] + QPK24_13845 [bioY] + QPK24_13810 [ecfA2] (relation type not given).
- sn-Glycerol 3-phosphate is linked to the complex of QPK24_04040 [ugpC] + QPK24_04050 [ugpE] + QPK24_04045 [ugpA] + QPK24_04035 [ugpB] (relation type not given).

Genes
- QPK24_02240: sulfate ABC transporter substrate-binding protein [K23163]
- cysT (QPK24_02245): sulfate ABC transporter permease subunit CysT [K02046]
- cysW (QPK24_02250): sulfate ABC transporter permease subunit CysW [K02047]
- cysA (QPK24_05615): sulfate ABC transporter ATP-binding protein [K02045; EC 7.3.2.3]
- QPK24_01315: ABC transporter substrate-binding protein [K15553]
- QPK24_01470: aliphatic sulfonate ABC transporter substrate-binding protein [K15553]
- QPK24_10495: aliphatic sulfonate ABC transporter substrate-binding protein [K15553]
- QPK24_01305: ABC transporter permease [K15554]
- QPK24_01310: ABC transporter permease [K15554]
- QPK24_01485: ABC transporter permease [K15554]
- QPK24_10500: ABC transporter permease [K15554]
- QPK24_10505: ABC transporter permease [K15554]
- QPK24_01480: ABC transporter ATP-binding protein [K15555; EC 7.6.2.14]
- QPK24_10490: ABC transporter ATP-binding protein [K15555; EC 7.6.2.14]
- modA (QPK24_06210): molybdate ABC transporter substrate-binding protein [K02020]
- modA (QPK24_17085): molybdate ABC transporter substrate-binding protein [K02020]
- modB (QPK24_06215): molybdate ABC transporter permease subunit [K02018]
- modB (QPK24_17090): molybdate ABC transporter permease subunit [K02018]
- QPK24_11390: extracellular solute-binding protein [K02012]
- QPK24_11395: iron ABC transporter permease [K02011]
- QPK24_22315: ABC transporter substrate-binding protein [K11069]
- QPK24_22320: ABC transporter permease [K11070]
- QPK24_22325: ABC transporter permease [K11071]
- QPK24_22330: ABC transporter ATP-binding protein [K11072; EC 7.6.2.11]
- QPK24_05315: glycine betaine ABC transporter substrate-binding protein [K02002]
- QPK24_05320: glycine betaine/L-proline ABC transporter ATP-binding protein [K02000; EC 7.6.2.9]
- QPK24_07720: ABC transporter permease [K05846]
- QPK24_07730: ABC transporter permease [K05846]
- QPK24_07715: betaine/proline/choline family ABC transporter ATP-binding protein [K05847; EC 7.6.2.9]
- ugpC (QPK24_00720): sn-glycerol-3-phosphate ABC transporter ATP-binding protein UgpC [K10112; EC 7.5.2.-]
- ugpC (QPK24_07855): sn-glycerol-3-phosphate ABC transporter ATP-binding protein UgpC [K10112; EC 7.5.2.-]
- QPK24_11400: ABC transporter ATP-binding protein [K10112; EC 7.5.2.-]
- QPK24_02000: maltose ABC transporter substrate-binding protein [K15770]
- QPK24_02005: sugar ABC transporter permease [K15771]
- QPK24_02010: sugar ABC transporter permease [K15772]
- QPK24_01910: extracellular solute-binding protein [K10117]
- QPK24_02385: ABC transporter substrate-binding protein [K10117]
- QPK24_04440: extracellular solute-binding protein [K10117]
- QPK24_12975: extracellular solute-binding protein [K10117]
- QPK24_13710: ABC transporter substrate-binding protein [K10117]
- QPK24_16920: extracellular solute-binding protein [K10117]
- QPK24_22675: extracellular solute-binding protein [K10117]
- QPK24_01905: sugar ABC transporter permease [K10118]
- QPK24_04435: sugar ABC transporter permease [K10118]
- QPK24_12970: sugar ABC transporter permease [K10118]
- QPK24_13705: sugar ABC transporter permease [K10118]
- QPK24_16915: sugar ABC transporter permease [K10118]
- QPK24_22670: sugar ABC transporter permease [K10118]
- QPK24_01900: carbohydrate ABC transporter permease [K10119]
- QPK24_04430: carbohydrate ABC transporter permease [K10119]
- QPK24_12965: carbohydrate ABC transporter permease [K10119]
- QPK24_13700: carbohydrate ABC transporter permease [K10119]
- QPK24_16910: carbohydrate ABC transporter permease [K10119]
- QPK24_22665: carbohydrate ABC transporter permease [K10119]
- QPK24_01590: extracellular solute-binding protein [K10188]
- QPK24_01595: sugar ABC transporter permease [K10189]
- QPK24_01600: carbohydrate ABC transporter permease [K10190]
- QPK24_03900: extracellular solute-binding protein [K17318]
- QPK24_04275: extracellular solute-binding protein [K17318]
- QPK24_06860: extracellular solute-binding protein [K17318]
- QPK24_06900: extracellular solute-binding protein [K17318]
- QPK24_08425: sugar ABC transporter [K17318]
- QPK24_09410: extracellular solute-binding protein [K17318]
- QPK24_09860: extracellular solute-binding protein [K17318]
- QPK24_10855: ABC transporter substrate-binding protein [K17318]
- QPK24_13305: extracellular solute-binding protein [K17318]
- QPK24_19400: extracellular solute-binding protein [K17318]
- QPK24_19625: ABC transporter substrate-binding protein [K17318]
- QPK24_20660: ABC transporter substrate-binding protein [K17318]
- QPK24_04265: ABC transporter permease subunit [K17319]
- QPK24_06875: ABC transporter permease subunit [K17319]
- QPK24_06910: ABC transporter permease subunit [K17319]
- QPK24_08430: ABC transporter permease subunit [K17319]
- QPK24_09850: ABC transporter permease subunit [K17319]
- QPK24_10845: ABC transporter permease subunit [K17319]
- QPK24_19410: sugar ABC transporter permease [K17319]
- QPK24_19620: ABC transporter permease subunit [K17319]
- QPK24_20670: sugar ABC transporter permease [K17319]
- QPK24_04270: carbohydrate ABC transporter permease [K17320]
- QPK24_06880: carbohydrate ABC transporter permease [K17320]
- QPK24_08435: carbohydrate ABC transporter permease [K17320]
- QPK24_09405: carbohydrate ABC transporter permease [K17320]
- QPK24_09855: carbohydrate ABC transporter permease [K17320]
- QPK24_10850: carbohydrate ABC transporter permease [K17320]
- QPK24_19405: carbohydrate ABC transporter permease [K17320]
- QPK24_19615: carbohydrate ABC transporter permease [K17320]
- QPK24_20665: carbohydrate ABC transporter permease [K17320]
- QPK24_11885: extracellular solute-binding protein [K10240]
- QPK24_22485: ABC transporter substrate-binding protein [K10240]
- QPK24_11890: sugar ABC transporter permease [K10241]
- QPK24_22490: sugar ABC transporter permease [K10241]
- QPK24_11895: carbohydrate ABC transporter permease [K10242]
- QPK24_22495: carbohydrate ABC transporter permease [K10242]
- QPK24_22540: sugar ABC transporter substrate-binding protein [K17244]
- QPK24_22535: sugar ABC transporter permease [K17245]
- QPK24_22530: carbohydrate ABC transporter permease [K17246]
- QPK24_10600: sugar ABC transporter substrate-binding protein [K17234]
- QPK24_10605: sugar ABC transporter permease [K17235]
- QPK24_10610: carbohydrate ABC transporter permease [K17236]
- chvE (QPK24_06670): sugar ABC transporter substrate-binding protein [K10546]
- gguB (QPK24_06680): sugar ABC transporter permease [K10547]
- gguA (QPK24_06675): sugar ABC transporter ATP-binding protein [K10548; EC 7.5.2.-]
- QPK24_01795: BMP family protein [K07335]
- QPK24_07020: BMP family protein [K07335]
- QPK24_01805: ABC transporter permease [K23535]
- QPK24_07030: ABC transporter permease [K23535]
- QPK24_01810: ABC transporter permease [K23536]
- QPK24_07035: ABC transporter permease [K23536]
- QPK24_01800: ABC transporter ATP-binding protein [K23537]
- QPK24_07025: ABC transporter ATP-binding protein [K23537]
- QPK24_06655: substrate-binding domain-containing protein [K10439]
- QPK24_12770: substrate-binding domain-containing protein [K10439]
- QPK24_12735: ABC transporter substrate-binding protein [K23508]
- QPK24_12755: ABC transporter substrate-binding protein [K23508]
- yjfF (QPK24_12740): sugar ABC transporter permease YjfF [K23509]
- QPK24_12745: ABC transporter permease [K23509]
- QPK24_12750: sugar ABC transporter ATP-binding protein [K10820; EC 7.5.2.9]
- QPK24_04035: ABC transporter substrate-binding protein [K05813]
- QPK24_04045: sugar ABC transporter permease [K05814]
- QPK24_04050: carbohydrate ABC transporter permease [K05815]
- QPK24_04040: ABC transporter ATP-binding protein [K05816; EC 7.6.2.10]
- QPK24_02030: phosphate ABC transporter substrate-binding protein PstS family protein [K02040]
- pstC (QPK24_02035): phosphate ABC transporter permease subunit PstC [K02037]
- pstA (QPK24_02040): phosphate ABC transporter permease PstA [K02038]
- pstB (QPK24_02045): phosphate ABC transporter ATP-binding protein PstB [K02036; EC 7.3.2.1]
- pstB (QPK24_07705): phosphate ABC transporter ATP-binding protein PstB [K02036; EC 7.3.2.1]
- QPK24_11925: PhnD/SsuA/transferrin family substrate-binding protein [K02044]
- phnE (QPK24_11910): phosphonate ABC transporter, permease protein PhnE [K02042]
- phnE (QPK24_11915): phosphonate ABC transporter, permease protein PhnE [K02042]
- phnC (QPK24_11920): phosphonate ABC transporter ATP-binding protein [K02041; EC 7.3.2.2]
- QPK24_15390: ATP-binding cassette domain-containing protein [K02041; EC 7.3.2.2]
- QPK24_01735: transporter substrate-binding domain-containing protein [K10039]
- QPK24_12155: ABC transporter substrate-binding protein [K10039]
- QPK24_12160: amino acid ABC transporter permease [K10040]
- QPK24_12165: amino acid ABC transporter permease [K10040]
- QPK24_12150: amino acid ABC transporter ATP-binding protein [K10041; EC 7.4.2.1]
- QPK24_15345: ABC transporter substrate-binding protein/permease [K17077]
- QPK24_15340: amino acid ABC transporter ATP-binding protein [K23060; EC 7.4.2.1]
- QPK24_03980: MetQ/NlpA family ABC transporter substrate-binding protein [K02073]
- QPK24_05890: MetQ/NlpA family ABC transporter substrate-binding protein [K02073]
- QPK24_19940: MetQ/NlpA family ABC transporter substrate-binding protein [K02073]
- QPK24_03975: methionine ABC transporter permease [K02072]
- QPK24_19945: methionine ABC transporter permease [K02072]
- QPK24_03970: methionine ABC transporter ATP-binding protein [K02071]
- QPK24_19950: methionine ABC transporter ATP-binding protein [K02071]
- urtA (QPK24_05425): urea ABC transporter substrate-binding protein [K11959]
- urtB (QPK24_05430): urea ABC transporter permease subunit UrtB [K11960]
- urtC (QPK24_05435): urea ABC transporter permease subunit UrtC [K11961]
- urtD (QPK24_05440): urea ABC transporter ATP-binding protein UrtD [K11962]
- urtE (QPK24_05445): urea ABC transporter ATP-binding subunit UrtE [K11963]
- QPK24_17920: peptide ABC transporter substrate-binding protein [K15580]
- QPK24_17915: ABC transporter permease [K15581]
- QPK24_17910: ABC transporter permease [K15582]
- QPK24_17905: ABC transporter ATP-binding protein [K15583]
- QPK24_17900: ATP-binding cassette domain-containing protein [K10823]
- nikA (QPK24_13395): nickel ABC transporter substrate-binding protein [K15584]
- QPK24_13390: ABC transporter permease subunit [K15585]
- QPK24_13385: ABC transporter permease subunit [K15586]
- QPK24_13380: ABC transporter ATP-binding protein [K15587; EC 7.2.2.11]
- QPK24_13375: ABC transporter ATP-binding protein [K10824; EC 7.2.2.11]
- QPK24_16875: zinc ABC transporter substrate-binding protein [K09815]
- QPK24_16865: metal ABC transporter permease [K09816]
- QPK24_16870: metal ABC transporter ATP-binding protein [K09817; EC 7.2.2.20]
- QPK24_20010: zinc ABC transporter substrate-binding protein [K11707]
- QPK24_20000: metal ABC transporter permease [K11708]
- QPK24_19995: metal ABC transporter permease [K11709]
- QPK24_20005: metal ABC transporter ATP-binding protein [K11710; EC 7.2.2.5]
- QPK24_13845: biotin transporter BioY [K03523]
- QPK24_04005: energy-coupling factor transporter transmembrane component T [K16785]
- QPK24_13805: energy-coupling factor transporter transmembrane protein EcfT [K16785]
- QPK24_13860: energy-coupling factor transporter transmembrane component T [K16785]
- QPK24_13815: energy-coupling factor transporter ATPase [K16786; EC 7.-.-.-]
- QPK24_13810: ATP-binding cassette domain-containing protein [K16787; EC 7.-.-.-]
- QPK24_21435: ABC transporter ATP-binding protein [K09691; EC 7.5.2.14]
- QPK24_21440: ABC transporter permease [K09692]
- QPK24_14170: ABC transporter permease [K09813]
- QPK24_14175: ABC transporter ATP-binding protein [K09814; EC 7.6.2.-]
- QPK24_22985: bacitracin ABC transporter permease [K11632]
- QPK24_22980: ABC transporter ATP-binding protein [K11631]
- ftsX (QPK24_21505): permease-like cell division protein FtsX [K09811]
- ftsE (QPK24_21510): cell division ATP-binding protein FtsE [K09812]
- QPK24_04390: ABC transporter ATP-binding protein [K16921]
- QPK24_02820: ABC transporter ATP-binding protein [K11085; EC 7.5.2.6]
- QPK24_04840: ABC transporter ATP-binding protein [K18889]
- QPK24_09435: ABC transporter transmembrane domain-containing protein [K18889]
- QPK24_15915: ABC transporter ATP-binding protein [K18889]
- QPK24_04835: ABC transporter ATP-binding protein [K18890]
- QPK24_09430: ABC transporter ATP-binding protein [K18890]
- QPK24_15910: ABC transporter ATP-binding protein [K18890]
- QPK24_04110: ABC transporter ATP-binding protein [K18887]
- QPK24_06770: ABC transporter ATP-binding protein [K18887]
- QPK24_22390: ABC transporter ATP-binding protein [K18887]
- QPK24_04115: ABC transporter ATP-binding protein [K18888]
- QPK24_06765: ABC transporter ATP-binding protein [K18888]
- QPK24_22385: ABC transporter ATP-binding protein [K18888]
- cydC (QPK24_13075): thiol reductant ABC exporter subunit CydC [K16012]
- cydD (QPK24_13080): thiol reductant ABC exporter subunit CydD [K16013]
